Organism: Lotus japonicus
Source: MapMan bin assignment (PLAZA 5.0)

Genes assigned to this bin (2):
- Lj1g0014863
- Lj5g0022853

MapMan bin: RNA processing > pre-mRNA splicing > spliceosome assembly and disassembly > Intron-Lariat Spliceosome (ILS) complex > helicase component Prp43
Identifier: 16.2.7.3.3
Parent bin: RNA processing > pre-mRNA splicing > spliceosome assembly and disassembly > Intron-Lariat Spliceosome (ILS) complex
